GDP-alpha-D-mannose biosynthesis in Marinobacter mobilis

Class: Nucleotide-sugar biosynthesis. Proteins placed by automatic annotation (unreviewed entries).

Sub-pathway: GDP-alpha-D-mannose from alpha-D-mannose 1-phosphate (GTP route)
Step 1 of 1: mannose-1-phosphate guanylyltransferase (EC 2.7.7.13); mannose-6-phosphate isomerase (EC 5.3.1.8). Genes: SAMN04487960_10610 (A0A1H2YN94), SAMN04487960_11222 (A0A1H3DBU3)
  alpha-D-mannose 1-phosphate + GTP + H(+) = GDP-alpha-D-mannose + diphosphate [RHEA:15229]
  D-mannose 6-phosphate = D-fructose 6-phosphate [RHEA:12356]
